1,4-dihydroxy-2-naphthoate biosynthesis in Bisgaardia hudsonensis

Class: Quinol/quinone metabolism. Proteins placed by automatic annotation (unreviewed entries).

Sub-pathway: 1,4-dihydroxy-2-naphthoate from chorismate
Step 1 of 7: isochorismate synthase (EC 5.4.4.2). Genes: menF (EV697_10137, A0A4R2N250)
  chorismate = isochorismate [RHEA:18985]
Step 2 of 7: 2-succinyl-5-enolpyruvyl-6-hydroxy-3-cyclohexene-1-carboxylic-acid synthase (EC 2.2.1.9). Genes: menD (EV697_10138, A0A4R2N2A2)
  isochorismate + 2-oxoglutarate + H(+) = 5-enolpyruvoyl-6-hydroxy-2-succinyl-cyclohex-3-ene-1-carboxylate + CO2 [RHEA:25593]
Step 3 of 7: 2-succinyl-6-hydroxy-2,4-cyclohexadiene-1-carboxylate synthase (EC 4.2.99.20). Genes: menH (EV697_105133, A0A4R2MSI3)
  5-enolpyruvoyl-6-hydroxy-2-succinyl-cyclohex-3-ene-1-carboxylate = (1R,6R)-6-hydroxy-2-succinyl-cyclohexa-2,4-diene-1-carboxylate + pyruvate [RHEA:25597]
Step 4 of 7: o-succinylbenzoate synthase (EC 4.2.1.113). Genes: menC (EV697_10579, A0A4R2MWN6)
  (1R,6R)-6-hydroxy-2-succinyl-cyclohexa-2,4-diene-1-carboxylate = 2-succinylbenzoate + H2O [RHEA:10196]
Step 6 of 7: 1,4-dihydroxy-2-naphthoyl-CoA synthase (EC 4.1.3.36). Genes: menB (EV697_104156, A0A4R2MYV8)
  2-succinylbenzoyl-CoA + H(+) = 1,4-dihydroxy-2-naphthoyl-CoA + H2O [RHEA:26562]
